Organism: Helianthus annuus
Source: MapMan bin assignment (PLAZA 5.0)

Scaffold component (2):
HanXRQChr04g0114291, HanXRQChr15g0480871

Core adapter component (2):
HanXRQChr04g0113571 HanXRQChr15g0481541

COP10-DET1 module (2):
HanXRQChr04g0097871, HanXRQChr10g0309251

Substrate adaptor activities (15):
HanXRQChr02g0047021, HanXRQChr02g0051401, HanXRQChr03g0066991, HanXRQChr03g0085121, HanXRQChr10g0292671, HanXRQChr10g0300371, HanXRQChr10g0302771, HanXRQChr10g0306131, HanXRQChr11g0353071, HanXRQChr12g0364241, HanXRQChr13g0402011, HanXRQChr15g0494631, HanXRQChr16g0516861, HanXRQChr17g0544141, HanXRQChr17g0568281

MapMan bin: Protein homeostasis > ubiquitin-proteasome system > ubiquitin-fold protein conjugation > Cullin-based ubiquitylation complexes > CUL4-DDB1 E3 ubiquitin ligase complexes
Identifier: 19.2.2.8.3
Parent bin: Protein homeostasis > ubiquitin-proteasome system > ubiquitin-fold protein conjugation > Cullin-based ubiquitylation complexes
Child terms with annotated genes: Protein homeostasis > ubiquitin-proteasome system > ubiquitin-fold protein conjugation > Cullin-based ubiquitylation complexes > CUL4-DDB1 E3 ubiquitin ligase complexes > scaffold component CUL4 (2); Protein homeostasis > ubiquitin-proteasome system > ubiquitin-fold protein conjugation > Cullin-based ubiquitylation complexes > CUL4-DDB1 E3 ubiquitin ligase complexes > core adapter component DDB1 (2); Protein homeostasis > ubiquitin-proteasome system > ubiquitin-fold protein conjugation > Cullin-based ubiquitylation complexes > CUL4-DDB1 E3 ubiquitin ligase complexes > COP10-DET1 module (2); Protein homeostasis > ubiquitin-proteasome system > ubiquitin-fold protein conjugation > Cullin-based ubiquitylation complexes > CUL4-DDB1 E3 ubiquitin ligase complexes > substrate adaptor activities (15)
